Ligand: IBSP
Organism: Pan troglodytes

Receptors in cell-cell communication lists:
- ITGAV: listed by ConnectomeDB2025; inferred from the human pair; PMID 9699501
- ITGB3: listed by ConnectomeDB2025; inferred from the human pair; PMID 9699501
- ITGB5: listed by ConnectomeDB2025; inferred from the human pair; PMID 9699501